Thiamine biosynthesis in Rugamonas DEMB1

Genome GCF_029834475.1 (Betaproteobacteria); 4 of 11 orthologous groups present.

- ThiD, Hydroxymethylpyrimidine/phosphomethylpyrimidine kinase (COG0351; EC 2.7.1.49;EC 2.7.4.7): QC826_RS02815 (WP_279764310.1, 287 aa), QC826_RS24690 (WP_279762875.1, 271 aa)
- ThiS, Sulfur carrier protein ThiS (COG2104): QC826_RS24700 (WP_099414991.1, 67 aa)
- ThiE, Thiamine monophosphate synthase (COG0352; EC 2.5.1.3): QC826_RS24685 (WP_279762874.1, 212 aa)
- ThiL, Thiamine monophosphate kinase (COG0611; EC 2.7.4.16): QC826_RS01750 (WP_279764139.1, 322 aa)
Not found in this genome: ThiC (COG0422), ThiI (COG0301), ThiG (COG2022), ThiH (COG1060), ThiM (COG2145), ThiN (COG1564), ThiR (COG1992)
